Ubiquinone biosynthesis in Mucisphaera calidilacus Pan265

Genome GCF_007748075.1 (Planctomycetota); 4 of 9 orthologous groups present.

- UbiA, 4-hydroxybenzoate polyprenyltransferase (COG0382; EC 2.5.1.39): Pan265_RS03685 (WP_145445039.1, 305 aa)
- UbiD, 3-polyprenyl-4-hydroxybenzoate decarboxylase catalytic subunit (COG0043; EC 4.1.1.98): Pan265_RS07435 (WP_145445782.1, 564 aa)
- UbiX, 3-polyprenyl-4-hydroxybenzoate decarboxylase partner subunit (COG0163; EC 2.5.1.129): Pan265_RS03690 (WP_145445040.1, 221 aa)
- UbiG, 2-polyprenyl-6-hydroxyphenol methylase (COG2227; EC 2.1.1.222): Pan265_RS03000 (WP_145444919.1, 209 aa), Pan265_RS03115 (WP_145444941.1, 284 aa), Pan265_RS07440 (WP_145445784.1, 214 aa)
Not found in this genome: UbiC (COG3161), UbiH (COG0654), AarF (COG0661), COQ7 (COG2941), COQ4 (COG5031)
